(E,E)-4,8,12-trimethyltrideca-1,3,7,11-tetraene biosynthesis

Organism: Eutrema salsugineum
Source: EsalsugineumCyc enzyme list, placed on PMN pathways by enzyme name (computationally predicted pathway/genome database)

Steps:
1. geranylgeranyl diphosphate + H2O => (E,E)-geranyllinalool + diphosphate (EC 4.2.3.144; RXN-10441)
   enzyme: (E,E)-geranyllinalool synthase, encoded by THHALV10023261M.G
2. H+ + (E,E)-geranyllinalool + NADPH + dioxygen => 4,8,12-trimethyl-1,3,7,11-tridecatetraene + but-1-en-3-one + NADP+ + 2 H2O (EC 1.14.14.58; RXN-8620)
   enzyme: TMTT synthase, encoded by THHALV10002489M.G

Genes (2): THHALV10023261M.G, THHALV10002489M.G

Identifier: PWY-6668
Synonyms: TMTT biosynthesis
Pathway class: Terpenoid Biosynthesis
Evidence in the reference record: experimental
References: PMID 16786318, 18398052, 10952311

Summary (from the reference record of this pathway):
General Background 4,8,12-trimethyl-1,3,7,11-tridecatetraene (TMTT) is a volatile homoterpene implicated in attracting pollinators or defending against heribivores in many plant species including Phaseolus lunatus (lima bean), Arabidopsis thaliana col, and Solanum lycopersicum (tomato) [PMID 18842097, 21088219, 10952311, 16786318, 11710601]. In some cases, this volatile compound can participate in tritrophic interactions. For example, in Arabidopsis thaliana col leaf damage by the specialist herbivore pest Pieris rapae can lead to TMTT production which then attracts the parasitoid wasp Cotesia rubecula to feed on P. rapae larvae and to reduce herbivore-induced damage [PMID 11710601]. About This Pathway The GGPP isoprenoid precursor to this pathway is first acted on by a terpene synthase to form (E,E)-geranyllinalool. TMTT is synthesized next through the activity of a cytochrome p450 monooxygenase, but, the exact mechanism of enzyme action is still being investigated. For instance, it is possible that CYP82G1, a p450 enzyme from Arabidopsis, may promote the direct transformation of (E,E)-geranyllinalool to TMTT with the concomittant release of but-1-en-3-one as depicted in this pathway diagram. However, this reaction is labeled a "hypothetical" because the formation of but-1-en-3-one has not been detected in yeast overexpressing CYP82G1. It is also possible that a two-step conversion may occur that includes the formation of intermediate C-18 compound (E,E)-farnesylacetone, but this intermediate has also not been observed in yeast studies using CYP82G1 nor did it act as a good substrate for that enzyme [PMID 21088219]. However, (E,E)-farnesylacetone has been detected to exist in numerous plant species such as Commiphora parvifolia and Salvia hierosolymitana [PMID 20335939, 19935471]. Several researchers have examined this (E,E)-geranyllinalool to TMTT chemical conversion in different plants (see refs in [PMID 21088219]), but further work will be required to clarify the exact manner in which the final step of this pathway is executed. Several lines of evidence suggest that multiple layers of regulation contribute to the control of CYP82G1 and the biosynthesis of TMTT. For example, GES and CYP82G1 both have increased transcript levels in response to treatment with a fungal peptide elicitor [PMID 21088219]. Also, interestingly, mutants that lack CYP82G1 fail to make TMTT but do not accumulate its precursor (E,E)-geranyllinalool suggesting that some sort of feedback inhibition may control the flux into this pathway [PMID 21088219]. In addition, TMTT production depends, in an unknown way, on the jasmonate-signalling associated F-box protein COI1 [PMID 21088219].
